Organism: Brachypodium stacei
Source: PlantRegMap
Method: promoter motif matches that lie in conserved elements or pass the FunTFBS conservation filter

Targets with a functional binding site (FunTFBS) (19):
Brast01G023100, Brast01G084900, Brast01G291400, Brast01G291900, Brast02G155100, Brast02G228800, Brast02G228900, Brast03G114500, Brast03G149100, Brast04G067700, Brast04G119200, Brast04G246900, Brast04G259700, Brast04G286700, Brast07G225900, Brast08G126000, Brast09G026000, Brast09G053100, Brast09G194400

Targets with a motif in a conserved element (36):
Brast01G036300 Brast01G152300 Brast01G229500 Brast01G349500 Brast01G364900 Brast01G381500 Brast01G387400 Brast02G032700 Brast02G195000 Brast02G230200 Brast02G236000 Brast02G372900 Brast02G395100 Brast03G011800 Brast03G261800 Brast03G278400 Brast04G132200 Brast04G158500 Brast04G179200 Brast04G189000 Brast04G194400 Brast04G229300 Brast04G262600 Brast04G273000 Brast04G328800
Brast04G331300 Brast05G148300 Brast06G043500 Brast06G076000 Brast07G162200 Brast07G174100 Brast08G191600 Brast09G144000 Brast09G193500 Brast10G046400 Brast10G159900

Regulon: Brast05G092800 targets
